A KEGG organism pathway
Organism: Primulina tabacum (Eukaryotes > Plants > Eudicots > African violet family)
Genes are placed on KEGG's reference pathway by orthology. The organism may not use every step.
Only part of this genome's gene assignments is listed here.

Reaction sequence 1
(1) Choline => Betaine aldehyde. Choline + Oxygen + 2 Reduced ferredoxin + 2 H+ <=> Betaine aldehyde + 2 H2O + 2 Oxidized ferredoxin (R07409, EC 1.14.15.7). Catalysed by choline monooxygenase: 142505746.
(2) Betaine aldehyde => Betaine. Betaine aldehyde + NAD+ + H2O <=> Betaine + NADH + 2 H+ (R02565, EC 1.2.1.8). Catalysed by betaine-aldehyde dehydrogenase: 142534541; aldehyde dehydrogenase family 7 member A1: 142531020. Alternatively: Betaine aldehyde + NADP+ + H2O <=> Betaine + NADPH + 2 H+ (R02566, EC 1.2.1.8). Catalysed by betaine-aldehyde dehydrogenase: 142534541; aldehyde dehydrogenase family 7 member A1: 142531020.

Reaction sequence 2 (genes listed for only part of it)
(1) L-Aspartate => 4-Phospho-L-aspartate. ATP + L-Aspartate <=> ADP + 4-Phospho-L-aspartate (R00480, EC 2.7.2.4). Catalysed by aspartate kinase: 142552840.
(2) 4-Phospho-L-aspartate => L-Aspartate 4-semialdehyde. L-Aspartate 4-semialdehyde + Orthophosphate + NADP+ <=> 4-Phospho-L-aspartate + NADPH + H+ (R02291, EC 1.2.1.11). Catalysed by aspartate-semialdehyde dehydrogenase: 142521093.
(3) L-Aspartate 4-semialdehyde <=> L-Homoserine. Reaction R01773 or R01775.
(4) L-Homoserine => O-Phospho-L-homoserine. ATP + L-Homoserine <=> ADP + O-Phospho-L-homoserine (R01771, EC 2.7.1.39). Catalysed by homoserine kinase: 142521380, 142522634.
(5) O-Phospho-L-homoserine => L-Threonine. O-Phospho-L-homoserine + H2O <=> L-Threonine + Orthophosphate (R01466, EC 4.2.3.1). Catalysed by threonine synthase: 142528351.

Further reactions
  Sarcosine => Glycine. Sarcosine + H2O + Oxygen <=> Glycine + Formaldehyde + Hydrogen peroxide (R00610, EC 1.5.3.1). Catalysed by sarcosine oxidase / L-pipecolate oxidase: 142545242.
  3-Phospho-D-glycerate <=> 3-Phosphonooxypyruvate. 3-Phospho-D-glycerate + NAD+ <=> 3-Phosphonooxypyruvate + NADH + H+ (R01513, EC 1.1.1.95). Catalysed by D-3-phosphoglycerate dehydrogenase / 2-oxoglutarate reductase: 142526952, 142530413, 142545967.
  Dihydrolipoylprotein => Lipoylprotein. Dihydrolipoylprotein + NAD+ <=> Lipoylprotein + NADH + H+ (R03815, EC 1.8.1.4). Catalysed by dihydrolipoyl dehydrogenase: 142528050, 142547304, 142551344.
  Aminoacetone => Methylglyoxal. Aminoacetone + H2O + Oxygen <=> Methylglyoxal + Ammonia + Hydrogen peroxide (R02529, EC 1.4.3.21). Catalysed by primary-amine oxidase: 142526283, 142526818.
  L-Serine <=> D-Serine (R00589, EC 5.1.1.18). Catalysed by serine racemase: 142545344.
  L-Serine => L-Tryptophan. L-Serine + Indoleglycerol phosphate <=> L-Tryptophan + D-Glyceraldehyde 3-phosphate + H2O (R02722, EC 4.2.1.20). Catalysed by tryptophan synthase alpha chain: 142544501; tryptophan synthase beta chain: 142543289.
  D-Glycerate => 3-Phospho-D-glycerate. ATP + D-Glycerate <=> ADP + 3-Phospho-D-glycerate (R01514, EC 2.7.1.31). Catalysed by D-glycerate 3-kinase: 142546726.
  2-Phospho-D-glycerate <=> 3-Phospho-D-glycerate (R01518, EC 5.4.2.11). Catalysed by 2,3-bisphosphoglycerate-dependent phosphoglycerate mutase: 142520547, 142531700, 142534814, 142552829.

The pathway described above: Glycine, serine and threonine metabolism - Primulina tabacum
KEGG pathway ptab00260
Class: Metabolism > Amino acid metabolism

Modules complete in this genome
  Betaine biosynthesis, choline => betaine (M00555)
